UMP biosynthesis via salvage pathway in Corynebacterium epidermidicanis

Class: Pyrimidine metabolism. Proteins placed by automatic annotation (unreviewed entries).

Sub-pathway: UMP from uracil
Step 1 of 1: uracil phosphoribosyltransferase (EC 2.4.2.9). Genes: upp (CEPID_02805, A0A0G3GMI1)
  UMP + diphosphate = 5-phospho-alpha-D-ribose 1-diphosphate + uracil [RHEA:13017]
